Organism: Nonomuraea turkmeniaca. Proteins placed by automatic annotation (unreviewed entries).

Sub-pathway: 3,4-dihydroxybenzoate from 3-dehydroquinate
Step 2 of 2: 3-dehydroshikimate dehydratase (EC 4.2.1.118). Genes: ETD86_13460 (A0A5S4FMP7)
  3-dehydroshikimate = 3,4-dihydroxybenzoate + H2O [RHEA:24848]

Pathway: 3,4-dihydroxybenzoate biosynthesis (aromatic compound metabolism) in Nonomuraea turkmeniaca.
